(R,R)-butane-2,3-diol biosynthesis in Flavivirga eckloniae

Class: Polyol metabolism. Proteins placed by automatic annotation (unreviewed entries).

Sub-pathway: (R,R)-butane-2,3-diol from pyruvate
Step 2 of 3: acetolactate decarboxylase (EC 4.1.1.5). Genes: budA (C1H87_17980, A0A2K9PUM2)
  (2S)-2-acetolactate + H(+) = (R)-acetoin + CO2 [RHEA:21580]
